UMP biosynthesis via salvage pathway in Hypsizygus marmoreus

Class: Pyrimidine metabolism. Proteins placed by automatic annotation (unreviewed entries).

Sub-pathway: UMP from uridine
Step 1 of 1: uridine/cytidine kinase (EC 2.7.1.48). Genes: UCKL1 (Hypma_006596, A0A369K1I7)
  uridine + ATP = UMP + ADP + H(+) [RHEA:16825]
  cytidine + ATP = CMP + ADP + H(+) [RHEA:24674]
